Organism: Avicennia marina
Source: MapMan bin assignment (PLAZA 5.0)

Genes assigned to this bin (23):
MSTRG.1268, MSTRG.153, MSTRG.1531, MSTRG.15578, MSTRG.15920, MSTRG.16482, MSTRG.20073, MSTRG.20150, MSTRG.20326, MSTRG.22049, MSTRG.22050, MSTRG.23498, MSTRG.2397, MSTRG.24082, MSTRG.25184, MSTRG.25486, MSTRG.25717, MSTRG.27209, MSTRG.27210, MSTRG.27518, MSTRG.4313, MSTRG.7901, MSTRG.9647

MapMan bin: Enzyme classification > EC_1 oxidoreductases > EC_1.3 oxidoreductase acting on CH-CH group of donor
Identifier: 50.1.3
Parent bin: Enzyme classification > EC_1 oxidoreductases
